UDP-N-acetyl-alpha-D-glucosamine biosynthesis in Leptosomus discolor

Class: Nucleotide-sugar biosynthesis. Proteins placed by automatic annotation (unreviewed entries).

Sub-pathway: N-acetyl-alpha-D-glucosamine 1-phosphate from alpha-D-glucosamine 6-phosphate (route I)
Step 1 of 2: glucosamine-phosphate N-acetyltransferase (EC 2.3.1.4). Genes: N330_03250 (A0A091QD09)
  D-glucosamine 6-phosphate + acetyl-CoA = N-acetyl-D-glucosamine 6-phosphate + CoA + H(+) [RHEA:10292]

Sub-pathway: alpha-D-glucosamine 6-phosphate from D-fructose 6-phosphate
Step 1 of 1: glutamine--fructose-6-phosphate transaminase (isomerizing) (EC 2.6.1.16). Genes: N330_03055 (A0A091Q309)
  D-fructose 6-phosphate + L-glutamine = D-glucosamine 6-phosphate + L-glutamate [RHEA:13237]
